# Acinetobacter baumannii VB11737

Carbohydrate-active enzymes of this genome, by CAZy family (locus or protein name [GenBank protein]).
Taxonomy ID: 470
Lineage: cellular organisms; Bacteria; Pseudomonadati; Pseudomonadota; Gammaproteobacteria; Moraxellales; Moraxellaceae; Acinetobacter; Acinetobacter calcoaceticus/baumannii complex
Glycoside Hydrolases (GH) in 20 proteins; GlycosylTransferases (GT) in 21 proteins; Carbohydrate Esterases (CE) in 3 proteins; Carbohydrate-Binding Modules (CBM) in 5 proteins

GH3 (1): HBM80_02065 (NagZ) [QJH09199.1]
GH23 (6): HBM80_14290 [QJH11414.1]; HBM80_14305 [QJH12526.1]; HBM80_15995 [QJH11702.1]; HBM80_00315 [QJH08882.1]; HBM80_19355 [QJH12295.1]; HBM80_00420 [QJH08910.1]
GH23+CBM50+CBM50+CBM50+CBM50+CBM50+CBM50+CBM50+CBM50 (1): HBM80_05625 [QJH09834.1]
GH25 (1): HBM80_19410 [QJH12304.1]
GH103 (2): HBM80_18295 [QJH12108.1]; HBM80_12410 (MltB) [QJH11068.1]
GH108 (5): HBM80_06110 (fragment) [QJH09919.1]; HBM80_05500 [QJH09811.1]; HBM80_06050 [QJH09908.1]; HBM80_10665 [QJH10753.1]; HBM80_12610 [QJH11105.1]
GHnc (3): HBM80_12660 [QJH11115.1]; HBM80_13840 (MltG) [QJH11330.1]; HBM80_12415 [QJH11069.1]
GT2 (7): HBM80_13630 [QJH11294.1]; HBM80_15605 [QJH11635.1]; HBM80_14135 [QJH11385.1]; HBM80_11595 (PgaC) [QJH10922.1]; HBM80_11965 [QJH10988.1]; HBM80_04735 (PgaC) [QJH09670.1]; HBM80_02165 [QJH09217.1]
GT4 (4): HBM80_01750 [QJH09140.1]; HBM80_18760 [QJH12191.1]; HBM80_02075 [QJH12361.1]; HBM80_15600 [QJH11634.1]
GT19 (1): HBM80_08450 (LpxB) [QJH10345.1]
GT20 (1): HBM80_03445 (fragment) [QJH12388.1]
GT25 (1): HBM80_15590 [QJH11632.1]
GT28 (1): HBM80_17595 (MurG) [QJH11984.1]
GT30 (1): HBM80_17475 [QJH11960.1]
GT51 (3): HBM80_04980 (MtgA) [QJH09715.1]; HBM80_16865 (PonA) [QJH11855.1]; HBM80_12235 (MrcB) [QJH11037.1]
GT119 (2): HBM80_12405 (RodA) [QJH11067.1]; HBM80_00830 (FtsW) [QJH08980.1]
CE4 (1): HBM80_17665 (PuuE) [QJH11996.1]
CE4+GH153 (1): HBM80_04730 (PgaB) [QJH09669.1]
CE11 (1): HBM80_17565 [QJH11978.1]
CBM50 (4): HBM80_13340 [QJH11237.1]; HBM80_03530 (LysM) [QJH09450.1]; HBM80_19285 [QJH12286.1]; HBM80_17730 [QJH12008.1]